LPS lipid A biosynthesis in Luteimonas deserti

Class: Bacterial outer membrane biogenesis. Proteins placed by automatic annotation (unreviewed entries).

Member: UDP-N-acetylglucosamine diphosphorylase (EC 2.7.7.23); glucosamine-1-phosphate N-acetyltransferase (EC 2.3.1.157). Genes: glmU (H0E82_12395, A0A7Z0QRK3)
  N-acetyl-alpha-D-glucosamine 1-phosphate + UTP + H(+) = UDP-N-acetyl-alpha-D-glucosamine + diphosphate [RHEA:13509]
  alpha-D-glucosamine 1-phosphate + acetyl-CoA = N-acetyl-alpha-D-glucosamine 1-phosphate + CoA + H(+) [RHEA:13725]
Member: UDP-3-O-(3-hydroxymyristoyl)glucosamine N-acyltransferase (EC 2.3.1.191). Genes: lpxD (H0E82_07495, A0A7Z0QR46)
  a UDP-3-O-[(3R)-3-hydroxyacyl]-alpha-D-glucosamine + a (3R)-hydroxyacyl-[ACP] = a UDP-2-N,3-O-bis[(3R)-3-hydroxyacyl]-alpha-D-glucosamine + holo-[ACP] + H(+) [RHEA:53836]
Member: lipid-A-disaccharide synthase (EC 2.4.1.182). Genes: lpxB (H0E82_07510, A0A7Z0QRP8)
  a lipid X + a UDP-2-N,3-O-bis[(3R)-3-hydroxyacyl]-alpha-D-glucosamine = a lipid A disaccharide + UDP + H(+) [RHEA:67828]
